A KEGG organism pathway
Organism: Ostreococcus tauri (Eukaryotes > Plants > Green algae > Mamiellophyceae)
Derived from the reference map by orthology, which does not show that the pathway is active here.

[Interactions and regulation (reference wiring, genes placed by orthology)]
* OT_ostta14g01075 [MMAB] activates Cob(II)alamin by binding.
* Cob(II)alamin binds OT_ostta03g05110 [MMADHC].
* Cob(II)alamin activates OT_ostta03g05110 [MMADHC] by binding.
* OT_ostta03g05110 [MMADHC] changes state to Cob(II)alamin.

[Genes]
* OT_ostta13g00490: LMBR1-like membrane protein [K14617]
* OT_ostta03g05110: Methylmalonic aciduria and homocystinuria type D protein [K26006]
* OT_ostta14g01075: Adenosylcobalamin biosynthesis, ATP:cob(I)alamin adenosyltransferase-like [K00798; EC 2.5.1.17]
* OT_ostta03g04670: 5-methyltetrahydrofolate--homocysteine methyltransferase [K00548; EC 2.1.1.13]
* OT_ostta08g02980: Zinc finger C2H2-type/integrase DNA-binding domain [K20828]

The pathway described above: Cobalamin transport and metabolism - Ostreococcus tauri
KEGG pathway ota04980
Class: Organismal Systems > Digestive system
